Organism: Pseudomonas vranovensis. Proteins placed by automatic annotation (unreviewed entries).

Sub-pathway: phosphatidylglycerol from CDP-diacylglycerol
Step 2 of 2: phosphatidylglycerophosphatase (EC 3.1.3.27). Genes: BHU25_05635 (A0A423DWK7)
  a 1,2-diacyl-sn-glycero-3-phospho-(1'-sn-glycero-3'-phosphate) + H2O = a 1,2-diacyl-sn-glycero-3-phospho-(1'-sn-glycerol) + phosphate [RHEA:33751]

Pathway: phosphatidylglycerol biosynthesis (phospholipid metabolism) in Pseudomonas vranovensis.
